Valine, leucine and isoleucine degradation - Campylobacter lanienae
KEGG pathway clx00280
Organism: Campylobacter lanienae (Prokaryotes > Bacteria > Campylobacterota > Campylobacter)
Genes are placed on KEGG's reference pathway by orthology. The organism may not use every step.
Class: Metabolism > Amino acid metabolism

Reactions:
L-Leucine <=> 4-Methyl-2-oxopentanoate. L-Leucine + 2-Oxoglutarate <=> 4-Methyl-2-oxopentanoate + L-Glutamate (R01090, EC 2.6.1.42). Catalysed by branched-chain amino acid aminotransferase: ilvE (CLAN_0195).
L-Valine <=> 3-Methyl-2-oxobutanoic acid. L-Valine + 2-Oxoglutarate <=> 3-Methyl-2-oxobutanoic acid + L-Glutamate (R01214, EC 2.6.1.42). Catalysed by branched-chain amino acid aminotransferase: ilvE.
L-Isoleucine <=> (S)-3-Methyl-2-oxopentanoic acid. L-Isoleucine + 2-Oxoglutarate <=> (S)-3-Methyl-2-oxopentanoic acid + L-Glutamate (R02199, EC 2.6.1.42). Catalysed by branched-chain amino acid aminotransferase: ilvE.
